Lipid A biosynthesis in Aureispira CCB-E

Genome GCF_031326345.1 (Bacteroidota); 9 of 9 orthologous groups present.

- LpxA, Acyl-[acyl carrier protein]--UDP-N-acetylglucosamine O-acyltransferase (COG1043; EC 2.3.1.129): QP953_RS22240 (WP_231512760.1, 276 aa)
  a (3R)-hydroxyacyl-[ACP] + UDP-N-acetyl-alpha-D-glucosamine = a UDP-3-O-[(3R)-3-hydroxyacyl]-N-acetyl-alpha-D-glucosamine + holo-[ACP]
- LpxC, UDP-3-O-acyl-N-acetylglucosamine deacetylase (COG0774; EC 3.5.1.108): QP953_RS22245 (WP_052594071.1, 462 aa)
  a UDP-3-O-[(3R)-3-hydroxyacyl]-N-acetyl-alpha-D-glucosamine + H2O = a UDP-3-O-[(3R)-3-hydroxyacyl]-alpha-D-glucosamine + acetate
- LpxD, UDP-3-O-[3-hydroxymyristoyl] glucosamine N-acyltransferase (COG1044; EC 2.3.1.191): QP953_RS03905 (WP_309554035.1, 325 aa), QP953_RS22260 (WP_052594066.1, 345 aa)
  a UDP-3-O-[(3R)-3-hydroxyacyl]-alpha-D-glucosamine + a (3R)-hydroxyacyl-[ACP] = a UDP-2-N,3-O-bis[(3R)-3-hydroxyacyl]-alpha-D-glucosamine + holo-[ACP] + H(+)
- LpxB, Lipid A disaccharide synthetase (COG0763; EC 2.4.1.182): QP953_RS19435 (WP_309552474.1, 369 aa)
  a lipid X + a UDP-2-N,3-O-bis[(3R)-3-hydroxyacyl]-alpha-D-glucosamine = a lipid A disaccharide + UDP + H(+)
- LpxK, Tetraacyldisaccharide-1-P 4'-kinase (Lipid A 4'-kinase) (COG1663; EC 2.7.1.130): QP953_RS25220 (WP_309553309.1, 344 aa)
  a lipid A disaccharide + ATP = a lipid IVA + ADP + H(+)
- KdsA, 3-deoxy-D-manno-octulosonic acid (KDO) 8-phosphate synthase (COG2877; EC 2.5.1.55): QP953_RS01270 (WP_231512788.1, 279 aa)
  D-arabinose 5-phosphate + phosphoenolpyruvate + H2O = 3-deoxy-alpha-D-manno-2-octulosonate-8-phosphate + phosphate
- KdsB, CMP-2-keto-3-deoxyoctulosonic acid synthetase (COG1212; EC 2.7.7.38): QP953_RS19235 (WP_309552443.1, 194 aa), QP953_RS19240 (WP_309552444.1, 254 aa)
  3-deoxy-alpha-D-manno-oct-2-ulosonate + CTP = CMP-3-deoxy-beta-D-manno-octulosonate + diphosphate
- KdtA, 3-deoxy-D-manno-octulosonic-acid transferase (COG1519; EC 2.4.99.12;EC 2.4.99.13): QP953_RS23810 (WP_309553171.1, 414 aa)
  a lipid IVA + CMP-3-deoxy-beta-D-manno-octulosonate = an alpha-Kdo-(2->6)-lipid IVA + CMP + H(+); an alpha-Kdo-(2->6)-lipid IVA + CMP-3-deoxy-beta-D-manno-octulosonate = an alpha-Kdo-(2->4)-alpha-Kdo-(2->6)-lipid IVA + CMP + H(+)
- LpxP, Palmitoleoyl-ACP: Kdo2-lipid-IV acyltransferase (COG1560; EC 2.3.1.242): QP953_RS18030 (WP_052594243.1, 270 aa)
  (9Z)-hexadecenoyl-[ACP] + alpha-Kdo-(2->4)-alpha-Kdo-(2->6)-lipid IVA (E. coli) = (9Z)-hexadecenoyl-(Kdo)2-lipid IVA (E. coli) + holo-[ACP]
